L-proline degradation into L-glutamate in Nonomuraea polychroma

Class: Amino-acid degradation. Proteins placed by automatic annotation (unreviewed entries).

Sub-pathway: L-glutamate from L-proline
Step 1 of 2: proline dehydrogenase (EC 1.5.5.2). Genes: EDD27_2051 (A0A438M1J5), EDD27_9432 (A0A438ML99)
  L-proline + a quinone = (S)-1-pyrroline-5-carboxylate + a quinol + H(+) [RHEA:23784]
Step 2 of 2: L-glutamate gamma-semialdehyde dehydrogenase (EC 1.2.1.88). Genes: EDD27_2050 (A0A438M1K7)
  L-glutamate 5-semialdehyde + NAD(+) + H2O = L-glutamate + NADH + 2 H(+) [RHEA:30235]
